One subsystem of EMBL GEMs Corynebacterium genitalium ATCC 33030, a genome-scale metabolic model of Corynebacterium genitalium ATCC 33030: 3 reactions and 2 genes.
The model file names no subsystems; reactions are grouped by the subsystem or pathway that their identifiers have in BiGG, VMH, KEGG or MetaCyc, so a group may be only a fragment of its pathway.

1. Glycerate kinase, EC 2.7.1.31
   ATP + (R)-Glycerate -> 3-Phospho-D-glycerate + ADP + H+  (cytosol)
   Genes: WP_005289660.1

2. Glycolate dehydrogenase (NAD), EC 1.1.1.79
   Glyoxylate + H+ + NADH -> Glycolate + NAD+  (cytosol)
   Genes: WP_005289195.1

3. Glycolate dehydrogenase (NADP), EC 1.1.1.79
   Glyoxylate + H+ + NADPH -> Glycolate + NADP+  (cytosol)
   Genes: WP_005289195.1

Subsystem: Glyoxylate Metabolism